Clusters of the STRING functional association network
Organism: Pseudomonas psychrophila

Helix_turn_helix, Lux Regulon, and Protein dimerization activity: SDU32871.1, SDU32897.1, SDU45414.1, SDU60027.1, SDU60049.1, SDU62325.1, SDU62336.1, SDU68070.1, SDU75065.1, SDU75069.1, SDU75077.1
Helix_turn_helix, Lux Regulon, and Protein dimerization activity: SDU32871.1, SDU32897.1, SDU60027.1, SDU60049.1, SDU62325.1, SDU62336.1
Mixed, incl. Regulation of nitrogen utilization, and RNA polymerase complex: SDU13337.1, ntrC, SDU22894.1, SDU65653.1, SDU74640.1
Mixed, incl. Catechol-containing compound biosynthetic process, and Peptidase propeptide and YPEB domain: SDU46295.1, SDU46311.1, SDU46323.1, SDU71226.1, SDU71235.1, SDU71243.1
Mixed, incl. Glutathione S-transferase, N-terminal domain, and Glutathione transferase activity: argS, SDU16715.1, ileS, SDU44328.1, proS, SDU48885.1, SDU49861.1, SDU49875.1, SDU49888.1, SDU57472.1, SDU61656.1, SDU61928.1, SDU69363.1, glnS, SDU72334.1, lysS
Bacterial-type flagellum, and Bacterial-type flagellum organization: SDU65308.1, SDU65319.1, SDU65341.1, SDU65351.1, SDU65363.1, SDU65375.1, SDU65386.1, SDU65399.1, SDU65409.1, SDU65418.1, SDU65444.1, SDU65534.1, SDU65544.1, SDU65597.1, SDU65607.1, SDU65618.1, SDU65630.1, SDU65642.1, SDU65664.1, SDU65676.1, SDU65688.1, SDU65699.1, SDU65710.1, SDU65721.1, SDU65732.1, flhA, flhB, SDU70019.1, fliQ, fliP, SDU70047.1, SDU70056.1, SDU70065.1, SDU70076.1, SDU70086.1, SDU70121.1, SDU70127.1, SDU70137.1, SDU70147.1, SDU70157.1, fliE, SDU70215.1, SDU70224.1, SDU70231.1, SDU70264.1, SDU70273.1, SDU70282.1, flgI, flgH, SDU70311.1, SDU70320.1, SDU72644.1, SDU72649.1, SDU72653.1, SDU72658.1, SDU72684.1
Bacterial-type flagellum basal body, and Bacterial-type flagellum organization: SDU65341.1, SDU65351.1, SDU65363.1, SDU65375.1, SDU65386.1, SDU65399.1, SDU65409.1, SDU65418.1, SDU65597.1, SDU65607.1, SDU65618.1, SDU65630.1, SDU65642.1, SDU65664.1, SDU65676.1, SDU65688.1, SDU65699.1, SDU65710.1, SDU65721.1, SDU65732.1, flhA, flhB, SDU70019.1, fliQ, fliP, SDU70047.1, SDU70056.1, SDU70065.1, SDU70076.1, SDU70086.1, SDU70121.1, SDU70127.1, SDU70137.1, SDU70147.1, SDU70157.1, fliE, SDU70273.1, SDU70282.1, flgI, flgH, SDU70311.1, SDU70320.1, SDU72644.1, SDU72649.1, SDU72653.1, SDU72658.1
Cilium: flhA, flhB, SDU70019.1, fliQ, fliP, SDU70047.1, SDU70056.1, SDU70065.1, SDU70076.1, SDU70086.1, SDU70121.1, SDU70127.1, SDU70137.1, SDU70147.1, SDU70157.1, fliE, SDU70273.1, SDU70282.1, flgI, flgH, SDU70311.1, SDU70320.1, SDU72644.1, SDU72649.1, SDU72653.1, SDU72658.1
Bacterial flagellum, and Rod binding protein: SDU70147.1, SDU70157.1, fliE, SDU70273.1, SDU70282.1, flgI, flgH, SDU70311.1, SDU70320.1, SDU72644.1, SDU72649.1, SDU72653.1, SDU72658.1
Glutathione S-transferase, N-terminal domain, and Aminoacyl-tRNA synthetase: argS, ileS, SDU44328.1, proS, SDU48885.1, SDU61928.1, SDU69363.1, glnS, SDU72334.1, lysS
Bacterial flagellum: SDU70147.1, SDU70157.1, fliE, SDU72644.1, SDU72649.1, SDU72653.1, SDU72658.1
Bacterial-type flagellum basal body, distal rod, and Rod binding protein: SDU70273.1, SDU70282.1, flgI, flgH, SDU70311.1, SDU70320.1
Bacterial flagellum protein export, and Bacterial flagellum: flhA, flhB, SDU70019.1, fliQ, fliP, SDU70047.1, SDU70056.1, SDU70065.1, SDU70121.1, SDU70127.1, SDU70137.1
Bacterial flagellum protein export, and Bacterial export proteins, family 3: flhB, SDU70019.1, fliQ, fliP, SDU70047.1
Bacterial-type flagellum basal body, and Flagellar assembly protein FliH: SDU65341.1, SDU65351.1, SDU65363.1, SDU65375.1, SDU65386.1, SDU65399.1, SDU65409.1, SDU65418.1, SDU65597.1, SDU65607.1, SDU65618.1, SDU65630.1, SDU65642.1, SDU65664.1, SDU65676.1, SDU65688.1, SDU65699.1, SDU65710.1, SDU65721.1, SDU65732.1
Bacterial-type flagellum basal body, rod, and FliG C-terminal domain: SDU65341.1, SDU65351.1, SDU65363.1, SDU65375.1, SDU65386.1, SDU65399.1, SDU65409.1, SDU65418.1, SDU65618.1, SDU65630.1, SDU65642.1
Aminoacyl-tRNA synthetase: argS, ileS, proS, glnS, lysS
Flagella basal body rod protein: SDU65363.1, SDU65375.1, SDU65399.1, SDU65409.1, SDU65418.1
Mixed, incl. Type III flagellar switch regulator (C-ring) FliN C-term, and FliP family: SDU65664.1, SDU65676.1, SDU65688.1, SDU65699.1, SDU65710.1, SDU65721.1
Bacterial-type flagellum hook, and FlgN protein: SDU65308.1, SDU65319.1, SDU65444.1, SDU65534.1, SDU65544.1, SDU72684.1
Mixed, incl. Flagellar hook-length control protein FliK, and Flagellar basal body-associated protein FliL: SDU65470.1, SDU65480.1, SDU65489.1, SDU65501.1, SDU65510.1
AAA domain, and Signal recognition particle binding: SDU64354.1, SDU69898.1, SDU69906.1, SDU70196.1, SDU75224.1
Mixed, incl. Leucine-rich repeats, typical (most populated) subfamily, and Flavin reductase like domain: SDU46205.1, SDU46237.1, SDU46256.1, SDU46268.1, SDU46281.1
Mixed, incl. FlgN protein, and Anti-sigma-28 factor, FlgM: SDU65522.1, SDU65555.1, SDU65565.1, SDU65576.1, SDU65586.1
Mixed, incl. Negative regulation by symbiont of host apoptotic process, and Type II secretion system (T2SS), protein F: SDU05454.1, SDU05510.1, SDU05593.1, SDU05624.1, SDU05653.1, SDU05685.1, SDU05724.1, SDU05753.1, SDU05776.1, SDU05808.1, SDU71983.1, SDU71990.1, SDU71995.1, SDU72001.1, SDU72007.1, SDU72014.1, SDU72020.1, SDU72026.1, SDU72033.1, SDU72038.1, SDU72044.1
Mixed, incl. Negative regulation by symbiont of host apoptotic process, and Type II secretion system (T2SS), protein F: SDU71983.1, SDU71990.1, SDU71995.1, SDU72001.1, SDU72007.1, SDU72014.1, SDU72020.1, SDU72026.1, SDU72033.1, SDU72038.1
Type II secretion system (T2SS), protein F, and Flp pilus assembly protein RcpC/CpaB: SDU71983.1, SDU71990.1, SDU71995.1, SDU72001.1, SDU72026.1
Mixed, incl. Type II secretion system (T2SS), protein F, and Flp pilus assembly protein RcpC/CpaB: SDU05653.1, SDU05685.1, SDU05724.1, SDU05753.1, SDU05776.1, SDU05808.1
Mixed, incl. Helix_turn_helix, Lux Regulon, and Helix-turn-helix XRE-family like proteins: SDU58504.1, SDU58523.1, SDU58534.1, SDU58546.1, SDU58557.1
Mixed, incl. Potassium ion transport, and Urea transport: SDU19122.1, SDU51067.1, SDU51928.1, SDU51936.1, SDU51946.1, SDU51955.1, kdpA, kdpB, kdpC, SDU51999.1, SDU52008.1, SDU69585.1, SDU69595.1, SDU74410.1, SDU75202.1, SDU75835.1
P-type potassium transmembrane transporter activity, and Universal stress protein family: SDU51955.1, kdpA, kdpB, kdpC, SDU51999.1, SDU52008.1
Sodium/hydrogen exchanger family, and Flavodoxin-like fold: SDU19122.1, SDU51067.1, SDU74410.1, SDU75202.1, SDU75835.1
Mixed, incl. Protein secretion, and Imelysin: SDU44697.1, SDU44713.1, SDU44729.1, SDU44748.1, SDU45900.1, SDU45912.1, SDU45925.1, SDU45939.1, SDU53265.1, SDU59579.1, SDU62144.1, SDU71678.1, SDU73362.1, SDU74217.1, SDU74222.1, SDU74229.1, SDU74234.1, SDU74936.1, SDU74941.1, SDU74946.1, SDU74951.1, SDU74961.1, SDU74966.1, SDU74971.1, SDU74976.1, SDU74981.1, SDU74986.1, SDU74990.1, SDU74994.1, SDU74998.1, SDU75006.1, SDU75008.1, SDU75016.1, SDU75020.1, SDU75024.1, SDU75633.1
Mixed, incl. Bacterial secretion system, and Imelysin: SDU44697.1, SDU44713.1, SDU44729.1, SDU44748.1, SDU45900.1, SDU45912.1, SDU45925.1, SDU45939.1, SDU53265.1, SDU59579.1, SDU62144.1, SDU71678.1, SDU73362.1, SDU74217.1, SDU74222.1, SDU74229.1, SDU74234.1, SDU74946.1, SDU74966.1, SDU74981.1, SDU74986.1, SDU74990.1, SDU74994.1, SDU74998.1, SDU75006.1, SDU75008.1, SDU75016.1, SDU75020.1, SDU75024.1, SDU75633.1
Bacterial secretion system, and Domain of unknown function (DUF4123): SDU53265.1, SDU59579.1, SDU62144.1, SDU71678.1, SDU73362.1, SDU74217.1, SDU74222.1, SDU74229.1, SDU74234.1, SDU74946.1, SDU74966.1, SDU74981.1, SDU74986.1, SDU74990.1, SDU74994.1, SDU74998.1, SDU75006.1, SDU75008.1, SDU75016.1, SDU75020.1, SDU75024.1, SDU75633.1
Mixed, incl. Bacterial type II/III secretion system short domain, and Negative regulation of secretion: SDU53265.1, SDU74946.1, SDU74966.1, SDU74986.1, SDU74990.1, SDU74994.1, SDU74998.1, SDU75016.1, SDU75020.1, SDU75024.1
Mixed, incl. FliP family, and FHIPEP family: SDU74986.1, SDU74990.1, SDU74994.1, SDU74998.1, SDU75020.1
Mixed, incl. RF-1 domain, and Peptidyl-glutamine methylation: prmC, prfA, SDU74895.1, lolB, pth, ychF
Mixed, incl. Type VI secretion system effector, Hcp, and Phage tail baseplate hub (GPD): SDU62144.1, SDU74217.1, SDU74222.1, SDU74229.1, SDU74234.1
Mixed, incl. Imelysin, and Cytochrome-c peroxidase activity: SDU44697.1, SDU44713.1, SDU44729.1, SDU44748.1, SDU45900.1, SDU45912.1, SDU45925.1, SDU45939.1
